A KEGG organism pathway
Organism: Oxynema acuminatum (Prokaryotes > Bacteria > Cyanobacteriota > Oxynema)
Projected from a reference pathway through KEGG orthologs, so not all of it need apply to this organism.

## Genes
  Oscil6304_2741: protein translocase subunit secY/sec61 alpha [K03076]
  Oscil6304_5780: preprotein translocase, SecE subunit [K03073]
  Oscil6304_3003: protein translocase, SecG subunit [K03075]
  Oscil6304_2020: protein-export membrane protein, SecD/SecF family [K03072]
  Oscil6304_2021: protein translocase subunit secF [K03074]
  Oscil6304_1926: membrane protein insertase, YidC/Oxa1 family, C-terminal domain protein [K03217]
  Oscil6304_4411: protein translocase subunit secA [K03070; EC 7.4.2.8]
  Oscil6304_1645: signal recognition particle subunit FFH/SRP54 (srp54) [K03106; EC 3.6.5.4]
  Oscil6304_1873: Bacterial signal recognition particle RNA [K01983]
  Oscil6304_4751: signal recognition particle-docking protein FtsY [K03110]
  Oscil6304_0152: arsenite-activated ATPase ArsA [K01551; EC 7.3.2.7, 7.3.-.-]
  Oscil6304_0888: arsenite-activated ATPase ArsA [K01551; EC 7.3.2.7, 7.3.-.-]
  Oscil6304_1935: arsenite-activated ATPase ArsA [K01551; EC 7.3.2.7, 7.3.-.-]
  Oscil6304_4740: twin arginine-targeting protein translocase, TatA/E family [K03116]
  Oscil6304_4252: twin arginine targeting protein translocase subunit TatC [K03118]
  Oscil6304_0646: signal peptidase I [K03100; EC 3.4.21.89]
  Oscil6304_2425: signal peptidase I [K03100; EC 3.4.21.89]
  Oscil6304_4505: signal peptidase I [K03100; EC 3.4.21.89]
  Oscil6304_1134: signal peptidase II [K03101; EC 3.4.23.36]

This pathway is Protein export - Oxynema acuminatum.
KEGG pathway oac03060
Class: Genetic Information Processing > Folding, sorting and degradation

The protein export is the active transport of proteins from the cytoplasm to the exterior of the cell, or to the periplasmic compartment in Gram-negative bacteria. The sec dependent pathway is the general protein export system that transports newly synthesized proteins into or across the cell membrane. The translocation channel is formed from a conserved trimeric membrane protein complex, called the Sec61/SecY complex. The twin-arginine translocation (Tat) pathway is another protein transport system that transports folded proteins in bacteria, archaea, and chloroplasts. Many Tat systems comprise three functionally different membrane proteins, TatA, TatB, and TatC, but TatA and TatE seem to have overlapping functions, with TatA having by far the more important role.
